Methane metabolism in Candidatus Methylomirabilis oxyfera
Subsystem of Path2Models BMID000000142314, a genome-scale metabolic model of Candidatus Methylomirabilis oxyfera. It holds 29 reactions and 50 genes.
The model assigns no subsystems; reactions are grouped by the KEGG pathway of their KEGG reaction, so a group may be only a fragment of its pathway. Arrows are two-way because the pipeline did not curate directions.

reaction | equation | compartment | EC | gene rule | PMID
D-fructose-1,6-bisphosphate D-glyceraldehyde-3-phosphate-lyase (glycerone-phosphate-forming) | D-fructofuranose 1,6-bisphosphate(4-) ⇌ D-glyceraldehyde 3-phosphate + glycerone phosphate | intracellular | 4.1.2.13 | DAMO_0175 | -
ATP:D-fructose-6-phosphate 1-phosphotransferase | H(+) + D-fructofuranose 1,6-bisphosphate(4-) + ADP ⇌ ATP + beta-D-fructofuranose 6-phosphate(2-) | intracellular | 2.7.1.11 | DAMO_0695 or DAMO_0174 or DAMO_2163 or DAMO_2650 or DAMO_2986 | -
D-Fructose-1,6-bisphosphate 1-phosphohydrolase | H2O + D-fructofuranose 1,6-bisphosphate(4-) ⇌ beta-D-fructofuranose 6-phosphate(2-) + phosphate | intracellular | 3.1.3.11 | DAMO_0174 or DAMO_2163 or DAMO_2650 or DAMO_2986 or DAMO_0695 | -
Acetate:CoA ligase (AMP-forming) | diphosphate(3-) + AMP + acetyl-CoA(4-) ⇌ CoA + acetate + ATP | intracellular | 6.2.1.1 | DAMO_0185 or DAMO_1208 | -
phosphate:oxaloacetate carboxy-lyase (adding phosphate;phosphoenolpyruvate-forming) | H(+) + oxaloacetate + phosphate ⇌ CO(2) + H2O + phosphoenolpyruvate | intracellular | 4.1.1.31 | DAMO_2168 or DAMO_2938 | -
Formate:NAD+ oxidoreductase | formate + NAD(+) ⇌ NADH(2-) + CO(2) | intracellular | 1.2.1.2 | DAMO_0853 or DAMO_1138 | -
Formylmethanofuran:(acceptor) oxidoreductase | 4 H(+) + methanofuranate(4-) + CO(2) + AH2 ⇌ N-formylmethanofuran(5-) + H2O + an oxidized electron acceptor | intracellular | 1.2.99.5 | DAMO_0456 or DAMO_0457 or DAMO_0458 or DAMO_0460 or DAMO_1134 | -
Formylmethanofuran:5,6,7,8-tetrahydromethanopterin 5-formyltransferase | H(+) + N-formylmethanofuran(5-) + 5,6,7,8-tetrahydromethanopterin(3-) ⇌ methanofuranate(4-) + N(5)-formyl-5,6,7,8-tetrahydromethanopterin(3-) | intracellular | 2.3.1.101 | DAMO_0459 | -
R08060 | N-formylmethanofuran(5-) + H2O ⇌ methanofuranate(4-) + formate | intracellular | 1.2.99.5 | DAMO_0456 or DAMO_0457 or DAMO_0458 or DAMO_0460 or DAMO_1134 | -
formate:NADP+ oxidoreductase | formate + NADP(+) ⇌ CO(2) + NADPH | intracellular | 1.2.1.2, 1.2.1.43 | DAMO_0853 or DAMO_1138 | -
pyruvate:ferredoxin 2-oxidoreductase (CoA-acetylating) | H(+) + CO(2) + reduced ferredoxin + acetyl-CoA(4-) ⇌ CoA + oxidized ferredoxin + pyruvate | intracellular | 1.2.7.-, 1.2.7.1 | DAMO_0748 or DAMO_1595 or DAMO_1596 or DAMO_1597 or DAMO_1598 or DAMO_0980 | -
ATP:pyruvate,water phosphotransferase | H2O + pyruvate + ATP ⇌ 2 H(+) + AMP + phosphoenolpyruvate + phosphate | intracellular | 2.7.9.2 | DAMO_2356 | -
2-phospho-D-glycerate hydro-lyase (phosphoenolpyruvate-forming) | H2O + phosphoenolpyruvate ⇌ 2-phospho-D-glycerate | intracellular | 4.2.1.11 | DAMO_2186 | -
2-Phospho-D-glycerate 2,3-phosphomutase | 3-phospho-D-glycerate ⇌ 2-phospho-D-glycerate | intracellular | 5.4.2.1, 5.4.2.4 | DAMO_1610 or DAMO_2753 | -
5,10-Methenyltetrahydromethanopterin 10-hydrolase (decyclizing) | H2O + 5,10-(methanylylidene)tetrahydromethanopterin(2-) ⇌ H(+) + N(5)-formyl-5,6,7,8-tetrahydromethanopterin(3-) | intracellular | 3.5.4.27 | DAMO_0461 | -
(S)-malate:NAD+ oxidoreductase | H(+) + NADH(2-) + oxaloacetate ⇌ NAD(+) + (S)-malate | intracellular | 1.1.1.299, 1.1.1.37, 1.1.1.38 | DAMO_1996 | -
3-Phospho-D-glycerate:NAD+ 2-oxidoreductase | H(+) + NADH(2-) + 3-phospho-hydroxypyruvate ⇌ 3-phospho-D-glycerate + NAD(+) | intracellular | 1.1.1.95 | DAMO_3100 | -
D-Glycerate:NAD+ 2-oxidoreductase | H(+) + NADH(2-) + 3-hydroxypyruvate ⇌ D-glycerate + NAD(+) | intracellular | 1.1.1.26, 1.1.1.29, 1.1.1.79, 1.1.1.81 | DAMO_1543 | -
Methane,NADH:oxygen oxidoreductase (hydroxylating) | H(+) + NADH(2-) + dioxygen + methane ⇌ methanol + H2O + NAD(+) | intracellular | 1.14.13.25 | DAMO_2339 or DAMO_2448 or DAMO_2450 or DAMO_2451 | -
methanol:ferricytochrome-c oxidoreductase | 2 H(+) + 2 ferrocytochrome c + formaldehyde ⇌ methanol + 2 ferricytochrome c | intracellular | 1.1.2.7 | DAMO_0112 or DAMO_0113 or DAMO_0114 or DAMO_0115 or DAMO_0118 or DAMO_0119 or DAMO_0120 or DAMO_0121 or DAMO_0136 | -
methanol:NAD+ oxidoreductase | H(+) + NADH(2-) + formaldehyde ⇌ methanol + NAD(+) | intracellular | 1.1.1.244 | DAMO_0112 or DAMO_0115 or DAMO_0113 or DAMO_0114 or DAMO_0118 or DAMO_0119 or DAMO_0120 or DAMO_0121 or DAMO_0136 | -
Methanol:oxygen oxidereductase | hydrogen peroxide + formaldehyde ⇌ methanol + dioxygen | intracellular | 1.1.3.13 | DAMO_0112 or DAMO_0115 or DAMO_0113 or DAMO_0114 or DAMO_0118 or DAMO_0119 or DAMO_0120 or DAMO_0121 or DAMO_0136 | -
R08059 | NADPH + 5,10-(methanylylidene)tetrahydromethanopterin(2-) ⇌ NADP(+) + 5,10-methylenetetrahydromethanopterin(3-) | intracellular | 1.5.1.- | DAMO_0455 | -
R08058 | H2O + 5,10-methylenetetrahydromethanopterin(3-) ⇌ formaldehyde + 5,6,7,8-tetrahydromethanopterin(3-) | intracellular | 4.3.-.- | DAMO_0454 | -
5,10-methylenetetrahydromethanopterin:glycine hydroxymethyltransferase | H2O + glycine + 5,10-methylenetetrahydromethanopterin(3-) ⇌ L-serine + 5,6,7,8-tetrahydromethanopterin(3-) | intracellular | 2.1.2.-, 2.1.2.1 | DAMO_1077 | -
5,10-Methylenetetrahydrofolate:glycine hydroxymethyltransferase | (6R)-5,10-methylenetetrahydrofolate + H2O + glycine ⇌ L-serine + (6S)-5,6,7,8-tetrahydrofolate | intracellular | 2.1.2.1 | DAMO_1077 or DAMO_0704 | -
L-Serine:glyoxylate aminotransferase | L-serine + glyoxylate ⇌ glycine + 3-hydroxypyruvate | intracellular | 2.6.1.45 | DAMO_1077 | -
5,10-Methylenetetrahydromethanopterin:coenzyme-F420 oxidoreductase | H(+) + reduced coenzyme F420 + 5,10-(methanylylidene)tetrahydromethanopterin(2-) ⇌ 2 H(+) + coenzyme gamma-F420-2(4-) + 5,10-methylenetetrahydromethanopterin(3-) | intracellular | 1.12.98.2, 1.5.99.9 | DAMO_0455 | -
(R)-2-phospho-3-sulfolactate phosphohydrolase | (2R)-2-O-phosphonato-3-sulfonatolactate(4-) + H2O ⇌ (R)-3-sulfolactate + phosphate | intracellular | 3.1.3.71 | DAMO_0949 | -

Genes: DAMO_0175, DAMO_2186, DAMO_1610, DAMO_2753, DAMO_0695, DAMO_0174, DAMO_2163, DAMO_2650, DAMO_2986, DAMO_0185, DAMO_1208, DAMO_1996, DAMO_3100, DAMO_1077, DAMO_0704, DAMO_1543, DAMO_2168, DAMO_2938, DAMO_2356, DAMO_0853, DAMO_1138, DAMO_0112, DAMO_0113, DAMO_0114, DAMO_0115, DAMO_0118, DAMO_0119, DAMO_0120, DAMO_0121, DAMO_0136, DAMO_0454, DAMO_0455, DAMO_0461, DAMO_0459, DAMO_0456, DAMO_0457, DAMO_0458, DAMO_0460, DAMO_1134, DAMO_2339, DAMO_2448, DAMO_2450, DAMO_2451, DAMO_0949, DAMO_0748, DAMO_1595, DAMO_1596, DAMO_1597, DAMO_1598, DAMO_0980